GDP-alpha-D-mannose biosynthesis in Trichophyton verrucosum HKI 0517

Class: Nucleotide-sugar biosynthesis. Proteins placed by automatic annotation (unreviewed entries).

Sub-pathway: alpha-D-mannose 1-phosphate from D-fructose 6-phosphate
Step 1 of 2: mannose-6-phosphate isomerase (EC 5.3.1.8). Genes: TRV_07227 (D4DJ61)
  D-mannose 6-phosphate = D-fructose 6-phosphate [RHEA:12356]
Step 2 of 2: phosphomannomutase (EC 5.4.2.8). Genes: TRV_02775 (D4D6P8)
  alpha-D-mannose 1-phosphate = D-mannose 6-phosphate [RHEA:11140]

Sub-pathway: GDP-alpha-D-mannose from alpha-D-mannose 1-phosphate (GTP route)
Step 1 of 1: mannose-1-phosphate guanylyltransferase (EC 2.7.7.13). Genes: TRV_04667 (D4DC15)
  alpha-D-mannose 1-phosphate + GTP + H(+) = GDP-alpha-D-mannose + diphosphate [RHEA:15229]

Not placed at a step:
Other members. Genes: TRV_02163 (D4D4Z5)
